Pathway: Biosynthesis of vancomycin group antibiotics - Trichodesmium erythraeum
KEGG pathway ter01055
Organism: Trichodesmium erythraeum (Prokaryotes > Bacteria > Cyanobacteriota > Trichodesmium)
The steps and any description are KEGG's general ones. This genome's genes are matched to them by orthology.
Class: Metabolism > Metabolism of terpenoids and polyketides

## Reactions
  dTDP-glucose => dTDP-4-oxo-6-deoxy-D-glucose. dTDP-glucose <=> dTDP-4-oxo-6-deoxy-D-glucose + H2O (R06513, EC 4.2.1.46). Catalysed by dTDP-glucose 4,6-dehydratase: Tery_0957.
  (S)-4-Hydroxymandelate => 4-Hydroxyphenylglyoxylate. (S)-4-Hydroxymandelate + Oxygen <=> 4-Hydroxyphenylglyoxylate + Hydrogen peroxide (R06633, EC 1.1.3.46). Catalysed by 4-hydroxymandelate oxidase: Tery_2398.
